# Protein biosynthesis > ribosome biogenesis > rRNA biosynthesis > ITS1 rRNA removal > assembly factor (BRX1)

Organism: Brassica oleracea
Source: MapMan bin assignment (PLAZA 5.0)

Genes assigned to this bin (3):
- BolC5t33857H
- BolC3t17044H
- BolC1t04864H

Identifier: 17.1.1.8.1
Parent bin: Protein biosynthesis > ribosome biogenesis > rRNA biosynthesis > ITS1 rRNA removal
